A KEGG organism pathway
Organism: Sphaerochaeta associata (Prokaryotes > Bacteria > Spirochaetota > Sphaerochaeta)
Projected from a reference pathway through KEGG orthologs, so not all of it need apply to this organism.

Reaction sequence 1 (genes listed for only part of it)
(1) Pantothenate => D-4'-Phosphopantothenate. ATP + Pantothenate <=> ADP + D-4'-Phosphopantothenate (R03018, EC 2.7.1.33). Catalysed by type III pantothenate kinase: MUG09_07240.
(2) D-4'-Phosphopantothenate => (R)-4'-Phosphopantothenoyl-L-cysteine. Reaction R04230 or R04231. No gene is listed for this step.
(3) (R)-4'-Phosphopantothenoyl-L-cysteine => Pantetheine 4'-phosphate. Reaction R03269. No gene is listed for this step.
(4) Pantetheine 4'-phosphate <=> Dephospho-CoA. ATP + Pantetheine 4'-phosphate <=> Diphosphate + Dephospho-CoA (R03035, EC 2.7.7.3). Catalysed by pantetheine-phosphate adenylyltransferase: coaD (MUG09_07315).
(5) Dephospho-CoA => CoA. ATP + Dephospho-CoA <=> ADP + CoA (R00130, EC 2.7.1.24). Catalysed by dephospho-CoA kinase: coaE (MUG09_04715).

Further reactions
* 2-Dehydropantoate <=> (R)-Pantoate. (R)-Pantoate + NADP+ <=> 2-Dehydropantoate + NADPH + H+ (R02472, EC 1.1.1.169). Catalysed by 2-dehydropantoate 2-reductase: MUG09_13650, MUG09_14535.
* L-Valine <=> 3-Methyl-2-oxobutanoic acid. L-Valine + 2-Oxoglutarate <=> 3-Methyl-2-oxobutanoic acid + L-Glutamate (R01214, EC 2.6.1.42). Catalysed by branched-chain amino acid aminotransferase: MUG09_04815, MUG09_05760.
* 3-Aminopropanal => beta-Alanine. 3-Aminopropanal + NAD+ + H2O <=> beta-Alanine + NADH + H+ (R00904, EC 1.2.1.3). Catalysed by aldehyde dehydrogenase (NAD+): MUG09_02840, MUG09_06950.
* CoA + Apo-[acyl-carrier protein] => Acyl-carrier protein + Adenosine 3',5'-bisphosphate. CoA + Apo-[acyl-carrier protein] <=> Adenosine 3',5'-bisphosphate + Acyl-carrier protein (R01625, EC 2.7.8.7). Catalysed by holo-[acyl-carrier protein] synthase: acpS (MUG09_12595).
* Pyruvate => (S)-2-Acetolactate. (S)-2-Acetolactate + CO2 <=> 2 Pyruvate (R00226, EC 2.2.1.6). Catalysed by acetolactate synthase I/II/III large subunit: ilvB (MUG09_05455); acetolactate synthase I/III small subunit: ilvN (MUG09_05415).
* (S)-2-Acetolactate => (R)-2,3-Dihydroxy-3-methylbutanoate. (R)-2,3-Dihydroxy-3-methylbutanoate + NADP+ <=> (S)-2-Acetolactate + NADPH + H+ (R04439, EC 1.1.1.86). Catalysed by ketol-acid reductoisomerase: ilvC (MUG09_05420).
* (R)-2,3-Dihydroxy-3-methylbutanoate => 3-Methyl-2-oxobutanoic acid. (R)-2,3-Dihydroxy-3-methylbutanoate <=> 3-Methyl-2-oxobutanoic acid + H2O (R04441, EC 4.2.1.9). Catalysed by dihydroxy-acid dehydratase: ilvD (MUG09_05450).
* 5,6-Dihydrouracil <=> Uracil. 5,6-Dihydrouracil + NAD+ <=> Uracil + NADH + H+ (R00977, EC 1.3.1.1). Catalysed by dihydropyrimidine dehydrogenase (NAD+) subunit PreA: MUG09_11335, MUG09_13735.
* 5,6-Dihydrouracil => 3-Ureidopropionate. 5,6-Dihydrouracil + H2O <=> 3-Ureidopropionate (R02269, EC 3.5.2.2). Catalysed by dihydropyrimidinase: hydA (MUG09_11580).
* Pantetheine => Pantetheine 4'-phosphate. ATP + Pantetheine <=> ADP + Pantetheine 4'-phosphate (R02971, EC 2.7.1.33). Catalysed by type III pantothenate kinase: MUG09_07240.
* N-((R)-Pantothenoyl)-L-cysteine => (R)-4'-Phosphopantothenoyl-L-cysteine. ATP + N-((R)-Pantothenoyl)-L-cysteine <=> ADP + (R)-4'-Phosphopantothenoyl-L-cysteine (R04391, EC 2.7.1.33). Catalysed by type III pantothenate kinase: MUG09_07240.

Name of this pathway: Pantothenate and CoA biosynthesis - Sphaerochaeta associata
KEGG pathway sass00770
Class: Metabolism > Metabolism of cofactors and vitamins

Modules complete in this genome
* Valine/isoleucine biosynthesis, pyruvate => valine / 2-oxobutanoate => isoleucine (M00019)
